Alpha-glycerophosphate cycle in Bactrocera oleae

Class: Phospholipid metabolism. Proteins placed by automatic annotation (unreviewed entries).

Member: glycerol-3-phosphate dehydrogenase (NAD(+)) (EC 1.1.1.8). Genes: E5L9X0
  sn-glycerol 3-phosphate + NAD(+) = dihydroxyacetone phosphate + NADH + H(+) [RHEA:11092]
